Organism: Kushneria indalinina DSM 14324. Proteins placed by automatic annotation (unreviewed entries).

Member: preQ1 synthase (EC 1.7.1.13). Genes: queF (C8D72_2865, A0A3D9DUN3)
  7-aminomethyl-7-carbaguanine + 2 NADP(+) = 7-cyano-7-carbaguanine + 2 NADPH + 3 H(+) [RHEA:13409]
Member: tRNA-guanosine(34) preQ1 transglycosylase (EC 2.4.2.29). Genes: tgt (C8D72_3232, A0A3D9DSV8)
  7-aminomethyl-7-carbaguanine + guanosine(34) in tRNA = 7-aminomethyl-7-carbaguanosine(34) in tRNA + guanine [RHEA:24104]
Member: S-adenosylmethionine:tRNA ribosyltransferase-isomerase (EC 2.4.99.17). Genes: queA (C8D72_3231, A0A3D9DRV4)
  7-aminomethyl-7-carbaguanosine(34) in tRNA + S-adenosyl-L-methionine = epoxyqueuosine(34) in tRNA + adenine + L-methionine + 2 H(+) [RHEA:32155]
Member: epoxyqueuosine reductase (EC 1.17.99.6). Genes: queG (C8D72_2795, A0A3D9DUI2)
  epoxyqueuosine(34) in tRNA + AH2 = queuosine(34) in tRNA + A + H2O [RHEA:32159]

Pathway: tRNA-queuosine biosynthesis (trna modification) in Kushneria indalinina DSM 14324.
